One subsystem of 2763061.3 (emmamglass/ProbioticsAndWomensHealth), a genome-scale metabolic model of Roseburia lenta: 4 reactions and 4 genes.
The model file names no subsystems; reactions are grouped by the subsystem or pathway that their identifiers have in BiGG, VMH, KEGG or MetaCyc, so a group may be only a fragment of its pathway.
Identifiers like erd:G7062_00490 are KEGG genes, often of other species, which seem to stand in for this genome's matching genes.

1. 5-amino-6-(5-phosphoribitylamino)uracil phosphatase, EC 3.1.3.-, 3.1.3.104
   5-Amino-6--5-phosphoribitylaminouracil + H2O -> 4--1-D-Ribitylamino-5-aminouracil + Phosphate  (cytosol)
   Genes: erd:G7062_00490 or erm:EYR00_04730

2. Fmn Hydrolase, EC 3.1.3.-, 3.1.3.102, 3.1.3.2
   H2O + FMN -> Riboflavin + Phosphate + H+  (cytosol)
   Genes: erd:G7062_00490 or erm:EYR00_04730

3. ATP:riboflavin 5'-phosphotransferase, EC 2.7.1.26
   ATP + Riboflavin <-> ADP + FMN  (cytosol)
   Genes: sbr:SY1_23010 or bfi:CIY_17870

4. ATP:FMN adenylyltransferase, EC 2.7.7.2
   ATP + FMN -> FAD + PPi  (cytosol)
   Genes: sbr:SY1_23010 or bfi:CIY_17870

Genes: erd:G7062_00490, erm:EYR00_04730, sbr:SY1_23010, bfi:CIY_17870

Subsystem: Riboflavin metabolism